L-histidine biosynthesis in Bowdeniella nasicola

Class: Amino-acid biosynthesis. Proteins placed by automatic annotation (unreviewed entries).

Sub-pathway: L-histidine from 5-phospho-alpha-D-ribose 1-diphosphate
Step 1 of 9: ATP phosphoribosyltransferase (EC 2.4.2.17). Genes: hisG (SAMN02910418_01463, A0A1H4APG9), hisG (BSZ39_04810, A0A1Q5Q3T0)
  1-(5-phospho-beta-D-ribosyl)-ATP + diphosphate = 5-phospho-alpha-D-ribose 1-diphosphate + ATP [RHEA:18473]
Step 2 of 9: phosphoribosyl-ATP diphosphatase (EC 3.6.1.31). Genes: SAMN02910418_01464 (A0A1H4APK8), BSZ39_04815 (A0A1Q5Q3A0)
  1-(5-phospho-beta-D-ribosyl)-ATP + H2O = 1-(5-phospho-beta-D-ribosyl)-5'-AMP + diphosphate + H(+) [RHEA:22828]
Step 3 of 9: phosphoribosyl-AMP cyclohydrolase (EC 3.5.4.19); phosphoribosyl-ATP diphosphatase (EC 3.6.1.31). Genes: hisI (SAMN02910418_01532, A0A1H4AX22), BSZ39_01905 (A0A1Q5Q4V2)
  1-(5-phospho-beta-D-ribosyl)-5'-AMP + H2O = 1-(5-phospho-beta-D-ribosyl)-5-[(5-phospho-beta-D-ribosylamino)methylideneamino]imidazole-4-carboxamide [RHEA:20049]
  1-(5-phospho-beta-D-ribosyl)-ATP + H2O = 1-(5-phospho-beta-D-ribosyl)-5'-AMP + diphosphate + H(+) [RHEA:22828]
Step 4 of 9: 1-(5-phosphoribosyl)-5-[(5-phosphoribosylamino)methylideneamino]imidazole-4-carboxamide isomerase (EC 5.3.1.16). Genes: hisA (SAMN02910418_01602, A0A1H4B8W7), hisA (BSZ39_10730, A0A1Q5PZZ7)
  1-(5-phospho-beta-D-ribosyl)-5-[(5-phospho-beta-D-ribosylamino)methylideneamino]imidazole-4-carboxamide = 5-[(5-phospho-1-deoxy-D-ribulos-1-ylimino)methylamino]-1-(5-phospho-beta-D-ribosyl)imidazole-4-carboxamide [RHEA:15469]
Step 5 of 9: imidazole glycerol-phosphate synthase (EC 4.3.2.10). Genes: hisF (SAMN02910418_01533, A0A1H4AX53), hisF (BSZ39_01910, A0A1Q5Q4W8)
  5-[(5-phospho-1-deoxy-D-ribulos-1-ylimino)methylamino]-1-(5-phospho-beta-D-ribosyl)imidazole-4-carboxamide + L-glutamine = D-erythro-1-(imidazol-4-yl)glycerol 3-phosphate + 5-amino-1-(5-phospho-beta-D-ribosyl)imidazole-4-carboxamide + L-glutamate + H(+) [RHEA:24793]
Step 5 of 9: imidazole glycerol-phosphate synthase (EC 4.3.2.10); glutaminase (EC 3.5.1.2). Genes: hisH (SAMN02910418_01603, A0A1H4B7S4), hisH (BSZ39_10725, A0A1Q5Q0A0)
  5-[(5-phospho-1-deoxy-D-ribulos-1-ylimino)methylamino]-1-(5-phospho-beta-D-ribosyl)imidazole-4-carboxamide + L-glutamine = D-erythro-1-(imidazol-4-yl)glycerol 3-phosphate + 5-amino-1-(5-phospho-beta-D-ribosyl)imidazole-4-carboxamide + L-glutamate + H(+) [RHEA:24793]
  L-glutamine + H2O = L-glutamate + NH4(+) [RHEA:15889]
Step 6 of 9: imidazoleglycerol-phosphate dehydratase (EC 4.2.1.19). Genes: hisB (SAMN02910418_01605, A0A1H4B870), hisB (BSZ39_10715, A0A1Q5Q0J6)
  D-erythro-1-(imidazol-4-yl)glycerol 3-phosphate = 3-(imidazol-4-yl)-2-oxopropyl phosphate + H2O [RHEA:11040]
Step 7 of 9: histidinol-phosphate transaminase (EC 2.6.1.9). Genes: hisC (SAMN02910418_00777, A0A1H3XWU3), hisC (SAMN02910418_01606, A0A1H4B8K0), hisC (BSZ39_10710, A0A1Q5PZY2), hisC (BSZ39_07240, A0A1Q5Q1V4)
  L-histidinol phosphate + 2-oxoglutarate = 3-(imidazol-4-yl)-2-oxopropyl phosphate + L-glutamate [RHEA:23744]
Step 8 of 9: histidinol-phosphatase (EC 3.1.3.15). Genes: SAMN02910418_00162 (A0A1H3VQK3), BSZ39_08660 (A0A1Q5Q1I1)
  L-histidinol phosphate + H2O = L-histidinol + phosphate [RHEA:14465]
Step 9 of 9: histidinol dehydrogenase (EC 1.1.1.23). Genes: hisD (SAMN02910418_01608, A0A1H4B8R2), hisD (BSZ39_06415, A0A1Q5Q2V3)
  L-histidinol + 2 NAD(+) + H2O = L-histidine + 2 NADH + 3 H(+) [RHEA:20641]
